Betaine biosynthesis via choline pathway in Rhabdonatronobacter sediminivivens

Class: Amine and polyamine biosynthesis. Proteins placed by automatic annotation (unreviewed entries).

Sub-pathway: betaine aldehyde from choline (cytochrome c reductase route)
Step 1 of 1: choline dehydrogenase (EC 1.1.99.1). Genes: betA (HUK65_02405, A0A7Z0KYX1)
  choline + A = betaine aldehyde + AH2 [RHEA:17433]

Sub-pathway: betaine from betaine aldehyde
Step 1 of 1: betaine-aldehyde dehydrogenase (EC 1.2.1.8). Genes: betB (HUK65_02400, A0A7Z0KW08)
  betaine aldehyde + NAD(+) + H2O = glycine betaine + NADH + 2 H(+) [RHEA:15305]

Not placed at a step:
Other members. Genes: betI (HUK65_02390, A0A7Z0KWR6)
